Clusters of the STRING functional association network
Organism: Methanosarcina barkeri 3
Each line gives the genes, then the name.

AKB83778.1, AKB83779.1, AKB83780.1, AKB83781.1, AKB83782.1 -> Protein of unknown function (DUF1538)
lon, AKB80971.1, AKB80972.1, AKB80973.1, AKB80974.1, AKB81914.1, AKB81978.1, AKB81979.1, AKB82542.1, AKB82543.1, AKB82544.1 -> Mixed, incl. Protein-L-isoaspartate(D-aspartate) O-methyltransferase, and Calcium channel activity
AKB81914.1, AKB81978.1, AKB81979.1, AKB82542.1, AKB82543.1, AKB82544.1 -> Mixed, incl. Protein-L-isoaspartate(D-aspartate) O-methyltransferase, and Calcium channel activity
ileS, thrS, pheT, hisS, valS, lysS, alaS, trpS, pheS, serS, leuS, proS, serS-2, metG, AKB83858.1, argS -> Aminoacyl-tRNA synthetase
lon, AKB80971.1, AKB80972.1, AKB80973.1, AKB80974.1 -> Mixed, incl. Subunit ChlI of Mg-chelatase, and Transcription regulators MarR/SlyA-like
ileS, thrS, pheT, hisS, valS, lysS, pheS, leuS, proS, metG, argS -> Aminoacyl-tRNA synthetase
AKB81346.1, AKB81347.1, AKB81348.1, AKB81349.1, AKB81350.1, AKB81812.1, AKB81813.1, AKB81814.1, AKB81815.1, AKB81816.1, AKB82003.1, AKB82004.1, AKB82006.1, AKB82007.1, AKB82008.1, AKB82009.1, AKB82257.1, AKB82258.1, AKB82259.1, AKB82260.1, AKB82261.1, AKB82476.1, AKB82477.1, AKB82478.1, AKB82479.1, AKB82480.1, AKB82746.1, AKB82747.1, AKB82748.1, AKB82749.1, AKB82750.1, AKB82751.1, AKB82752.1, AKB82801.1, AKB82802.1, AKB82803.1, AKB82804.1, AKB82805.1, AKB82806.1, AKB83067.1, AKB83068.1, AKB83069.1, AKB83070.1, AKB83071.1, AKB83262.1, AKB83263.1, AKB83264.1, AKB83265.1, AKB83266.1, AKB83267.1, AKB83268.1, AKB83573.1, AKB83574.1, AKB83575.1, AKB83576.1, AKB83577.1, AKB83578.1 -> Quorum sensing
AKB81346.1, AKB81347.1, AKB81348.1, AKB81349.1, AKB81350.1, AKB81812.1, AKB81813.1, AKB81814.1, AKB81815.1, AKB81816.1, AKB82003.1, AKB82004.1, AKB82006.1, AKB82007.1, AKB82008.1, AKB82009.1, AKB82257.1, AKB82258.1, AKB82259.1, AKB82260.1, AKB82261.1, AKB82476.1, AKB82477.1, AKB82478.1, AKB82479.1, AKB82480.1, AKB82801.1, AKB82802.1, AKB82803.1, AKB82804.1, AKB82805.1, AKB82806.1, AKB83067.1, AKB83068.1, AKB83069.1, AKB83070.1, AKB83071.1, AKB83262.1, AKB83263.1, AKB83264.1, AKB83265.1, AKB83266.1, AKB83267.1, AKB83268.1, AKB83573.1, AKB83574.1, AKB83575.1, AKB83576.1, AKB83577.1, AKB83578.1 -> Quorum sensing
AKB81346.1, AKB81347.1, AKB81348.1, AKB81349.1, AKB81350.1, AKB81812.1, AKB81813.1, AKB81814.1, AKB81815.1, AKB81816.1, AKB82003.1, AKB82004.1, AKB82006.1, AKB82007.1, AKB82008.1, AKB82009.1, AKB82257.1, AKB82258.1, AKB82259.1, AKB82260.1, AKB82261.1, AKB82476.1, AKB82477.1, AKB82478.1, AKB82479.1, AKB82480.1, AKB82801.1, AKB82802.1, AKB82803.1, AKB82804.1, AKB82805.1, AKB82806.1, AKB83067.1, AKB83068.1, AKB83069.1, AKB83070.1, AKB83071.1, AKB83573.1, AKB83574.1, AKB83575.1, AKB83576.1, AKB83577.1, AKB83578.1 -> Quorum sensing
AKB81346.1, AKB81347.1, AKB81348.1, AKB81349.1, AKB81350.1, AKB81812.1, AKB81813.1, AKB81814.1, AKB81815.1, AKB81816.1, AKB82003.1, AKB82004.1, AKB82006.1, AKB82007.1, AKB82008.1, AKB82009.1, AKB82257.1, AKB82258.1, AKB82259.1, AKB82260.1, AKB82261.1, AKB82476.1, AKB82477.1, AKB82478.1, AKB82479.1, AKB82480.1, AKB83067.1, AKB83068.1, AKB83069.1, AKB83070.1, AKB83071.1, AKB83573.1, AKB83574.1, AKB83575.1, AKB83576.1, AKB83577.1, AKB83578.1 -> Quorum sensing
AKB81346.1, AKB81347.1, AKB81348.1, AKB81349.1, AKB81350.1, AKB82003.1, AKB82004.1, AKB82006.1, AKB82007.1, AKB82008.1, AKB82009.1, AKB82257.1, AKB82258.1, AKB82259.1, AKB82260.1, AKB82261.1, AKB82476.1, AKB82477.1, AKB82478.1, AKB82479.1, AKB82480.1, AKB83067.1, AKB83068.1, AKB83069.1, AKB83070.1, AKB83071.1, AKB83573.1, AKB83574.1, AKB83575.1, AKB83576.1, AKB83577.1, AKB83578.1 -> Quorum sensing
AKB81346.1, AKB81347.1, AKB81348.1, AKB81349.1, AKB81350.1, AKB82003.1, AKB82004.1, AKB82006.1, AKB82007.1, AKB82008.1, AKB82009.1, AKB82257.1, AKB82258.1, AKB82259.1, AKB82260.1, AKB82261.1, AKB82476.1, AKB82477.1, AKB82478.1, AKB82479.1, AKB82480.1, AKB83067.1, AKB83068.1, AKB83069.1, AKB83070.1, AKB83071.1 -> Quorum sensing
AKB82003.1, AKB82004.1, AKB82006.1, AKB82007.1, AKB82008.1, AKB82009.1, AKB82257.1, AKB82258.1, AKB82259.1, AKB82260.1, AKB82261.1, AKB82476.1, AKB82477.1, AKB82478.1, AKB82479.1, AKB82480.1 -> Quorum sensing
AKB82003.1, AKB82004.1, AKB82006.1, AKB82007.1, AKB82008.1, AKB82009.1, AKB82257.1, AKB82258.1, AKB82259.1, AKB82260.1, AKB82261.1 -> Quorum sensing
AKB82004.1, AKB82006.1, AKB82007.1, AKB82008.1, AKB82009.1 -> Oligopeptide/dipeptide transporter, C-terminal region, and Oligopeptide transport permease C-like, N-terminal domain
AKB82257.1, AKB82258.1, AKB82259.1, AKB82260.1, AKB82261.1 -> ABC transporter type 1, GsiC-like, N-terminal domain, and Peptide transport
AKB82476.1, AKB82477.1, AKB82478.1, AKB82479.1, AKB82480.1 -> Quorum sensing
ileS, valS, lysS, leuS, argS -> Aminoacyl-tRNA synthetase, class Ia, and lysyl-tRNA aminoacylation
AKB81346.1, AKB81347.1, AKB81348.1, AKB81349.1, AKB81350.1, AKB83067.1, AKB83068.1, AKB83069.1, AKB83070.1, AKB83071.1 -> Peptide transport, and Oligopeptide transport permease C-like, N-terminal domain
AKB83067.1, AKB83068.1, AKB83069.1, AKB83070.1, AKB83071.1 -> Mixed, incl. Oligopeptide transport permease C-like, N-terminal domain, and ABC transporter type 1, GsiC-like, N-terminal domain
AKB81346.1, AKB81347.1, AKB81348.1, AKB81349.1, AKB81350.1 -> Mixed, incl. Nickel ABC transporter, substrate-binding protein NikA, and Oligopeptide/dipeptide transporter, C-terminal region
AKB83573.1, AKB83574.1, AKB83575.1, AKB83576.1, AKB83577.1 -> Mixed, incl. Nickel ABC transporter, substrate-binding protein NikA, and Oligopeptide transport permease C-like, N-terminal domain
AKB81812.1, AKB81813.1, AKB81814.1, AKB81815.1, AKB81816.1 -> Mixed, incl. Solute-binding protein family 5, conserved site, and Nodulation protein S (NodS)
AKB82801.1, AKB82802.1, AKB82803.1, AKB82804.1, AKB82805.1 -> Quorum sensing
AKB83262.1, AKB83263.1, AKB83264.1, AKB83265.1, AKB83266.1 -> Peptide transport, and Peptide/nickel binding protein, MppA-type
AKB82747.1, AKB82748.1, AKB82749.1, AKB82750.1, AKB82751.1 -> Mixed, incl. Oligopeptide transport permease C-like, N-terminal domain, and ABC transporter type 1, GsiC-like, N-terminal domain
AKB81048.1, AKB81049.1, AKB81268.1, AKB81285.1, AKB81286.1, AKB81287.1, AKB81288.1, AKB81290.1, AKB81334.1, AKB81336.1, AKB81501.1, AKB81503.1, AKB81504.1, AKB81736.1, AKB81754.1, AKB82649.1, AKB82650.1, AKB82651.1, AKB82669.1, AKB83764.1, AKB83765.1, AKB83766.1, AKB83767.1 -> ABC3 transporter permease protein domain, and MacB, ATP-binding domain
AKB81048.1, AKB81049.1, AKB81268.1, AKB81285.1, AKB81286.1, AKB81287.1, AKB81288.1, AKB81290.1, AKB81334.1, AKB81336.1, AKB81736.1, AKB81754.1, AKB82669.1, AKB83764.1, AKB83765.1, AKB83766.1, AKB83767.1 -> ABC3 transporter permease protein domain, and MacB, ATP-binding domain
AKB81048.1, AKB81049.1, AKB81268.1, AKB81288.1, AKB81290.1, AKB81334.1, AKB81336.1, AKB81736.1, AKB81754.1, AKB82669.1, AKB83767.1 -> MacB, ATP-binding domain, and ABC3 transporter permease protein domain
AKB81290.1, AKB81334.1, AKB81336.1, AKB81736.1, AKB81754.1, AKB82669.1 -> MacB, ATP-binding domain, and FtsX-like permease family
AKB80725.1, AKB80745.1, AKB80746.1, AKB80878.1, AKB80879.1, AKB80893.1, AKB80894.1, AKB80895.1, AKB80896.1, AKB80991.1, AKB80992.1, AKB81417.1, AKB81418.1, AKB81419.1, AKB81421.1, AKB81517.1, AKB81810.1, AKB81811.1, AKB81818.1, AKB81819.1, AKB81820.1, AKB81821.1, AKB81822.1, AKB81823.1, AKB82021.1, AKB82024.1, AKB82138.1, AKB82139.1, AKB82140.1, AKB82141.1, AKB82914.1, AKB82915.1, AKB82916.1, AKB82917.1, AKB83168.1, AKB83169.1, AKB83699.1, AKB83700.1, AKB83762.1, AKB83763.1, AKB83833.1, AKB83834.1, AKB83835.1, AKB84009.1, AKB84010.1, AKB84011.1 -> Mixed, incl. Glycoside transport, and ABC-2 transporter
AKB80745.1, AKB80746.1, AKB80878.1, AKB80879.1, AKB80896.1, AKB80991.1, AKB80992.1, AKB81417.1, AKB81418.1, AKB81419.1, AKB81517.1, AKB81810.1, AKB81811.1, AKB81818.1, AKB81819.1, AKB81820.1, AKB81821.1, AKB81822.1, AKB81823.1, AKB82021.1, AKB82024.1, AKB82138.1, AKB82139.1, AKB82140.1, AKB82141.1, AKB82914.1, AKB82915.1, AKB82916.1, AKB82917.1, AKB83699.1, AKB83700.1, AKB83762.1, AKB83763.1, AKB83833.1, AKB83834.1, AKB83835.1, AKB84009.1, AKB84010.1, AKB84011.1 -> Mixed, incl. Glycoside transport, and ABC-2 transporter
AKB80745.1, AKB80746.1, AKB80878.1, AKB80879.1, AKB80896.1, AKB80991.1, AKB80992.1, AKB81517.1, AKB81810.1, AKB81811.1, AKB81818.1, AKB81819.1, AKB81820.1, AKB81821.1, AKB81822.1, AKB81823.1, AKB82021.1, AKB82024.1, AKB82138.1, AKB82139.1, AKB82140.1, AKB82141.1, AKB82914.1, AKB82915.1, AKB82916.1, AKB82917.1, AKB83699.1, AKB83700.1, AKB83762.1, AKB83763.1, AKB83833.1, AKB83834.1, AKB83835.1 -> Mixed, incl. Glycoside transport, and ABC-2 transporter
AKB80745.1, AKB80746.1, AKB80878.1, AKB80879.1, AKB80896.1, AKB80991.1, AKB80992.1, AKB81517.1, AKB81810.1, AKB81811.1, AKB81818.1, AKB81819.1, AKB81820.1, AKB82021.1, AKB82024.1, AKB82138.1, AKB82139.1, AKB82140.1, AKB82141.1, AKB82914.1, AKB82915.1, AKB82916.1, AKB82917.1, AKB83699.1, AKB83700.1, AKB83762.1, AKB83763.1 -> Mixed, incl. Glycoside transport, and ABC-2 transporter
AKB80745.1, AKB80746.1, AKB80878.1, AKB80879.1, AKB80896.1, AKB80991.1, AKB80992.1, AKB81517.1, AKB81810.1, AKB81811.1, AKB81818.1, AKB81819.1, AKB81820.1, AKB82021.1, AKB82024.1, AKB83699.1, AKB83700.1, AKB83762.1, AKB83763.1 -> Mixed, incl. Daunorubicin resistance ABC transporter ATP-binding subunit DrrA, and ABC-2 type transporter
AKB80745.1, AKB80746.1, AKB80878.1, AKB80879.1, AKB80991.1, AKB80992.1, AKB81810.1, AKB81811.1, AKB82024.1, AKB83762.1, AKB83763.1 -> Daunorubicin resistance ABC transporter ATP-binding subunit DrrA, and ABC-2 type transporter
AKB80745.1, AKB80746.1, AKB80878.1, AKB80879.1, AKB81810.1, AKB81811.1 -> Daunorubicin resistance ABC transporter ATP-binding subunit DrrA, and ABC-2 type transporter
AKB81417.1, AKB81418.1, AKB81419.1, AKB84009.1, AKB84010.1, AKB84011.1 -> Mixed, incl. NMT1/THI5 like, and ABC transporter
AKB80658.1, AKB80917.1, AKB80951.1, AKB80952.1, AKB80954.1, AKB80955.1, AKB81423.1, AKB81463.1, AKB81464.1, AKB81595.1, AKB81597.1, AKB81598.1, AKB81599.1, AKB81600.1, AKB81985.1, AKB82149.1, AKB82150.1, AKB82151.1, AKB82152.1, AKB82247.1, AKB82262.1, AKB82263.1, AKB82495.1, AKB82607.1, AKB82753.1, AKB82948.1, AKB82949.1, AKB82950.1, AKB83066.1, AKB83563.1, AKB83564.1, AKB83565.1, AKB83566.1, AKB83567.1, AKB83568.1, AKB83569.1, AKB83611.1, AKB83612.1, AKB83613.1, AKB83614.1, AKB83615.1, AKB83616.1, AKB83821.1, AKB83824.1, AKB83825.1, AKB83953.1, AKB83954.1, AKB83955.1, AKB83957.1, AKB83958.1 -> Mixed, incl. Periplasmic binding protein, and ABC transporter, permease protein, BtuC-like
AKB80951.1, AKB80952.1, AKB80954.1, AKB80955.1, AKB81595.1, AKB81597.1, AKB81598.1, AKB81599.1, AKB81600.1, AKB82149.1, AKB82150.1, AKB82151.1, AKB82152.1, AKB82753.1, AKB82948.1, AKB82949.1, AKB82950.1, AKB83563.1, AKB83564.1, AKB83565.1, AKB83566.1, AKB83567.1, AKB83568.1, AKB83569.1, AKB83611.1, AKB83612.1, AKB83613.1, AKB83614.1, AKB83615.1, AKB83616.1, AKB83824.1, AKB83825.1, AKB83953.1, AKB83954.1, AKB83955.1 -> Periplasmic binding protein, and ABC transporter, permease protein, BtuC-like
